# Lipopolysaccharide biosynthesis - Klebsiella variicola DSM 15968
KEGG pathway kvq00540
Organism: Klebsiella variicola DSM 15968 (Prokaryotes > Bacteria > Enterobacteria > Klebsiella)
Genes are placed on KEGG's reference pathway by orthology. The organism may not use every step.
Class: Metabolism > Glycan biosynthesis and metabolism

Lipopolysaccharide (LPS) is the major component of the outer membrane of Gram-negative bacteria consisting of three domains: a hydrophobic anchor called lipid A, a non-repeating core oligosaccharide (OS) and a repetitive glycan polymer called O-antigen or O-polysaccharide (O-PS). The enzymes for the biosynthesis of lipid A are well conserved among Gram-negative bacterial species. The core OS connecting lipid A with O-antigen is divided into inner and outer parts. Five core types, K-12 and R1-R4, are identified in Escherichia coli, with the common inner part composed of Kdo (ketodeoxyoctulosonic acid) and Hep (heptose) residues and the outer part made of various sugar residues. O-antigen is the most variable part used for serotyping of pathogenic Escherichia coli, where about 170 types are known. All three domains are involved in toxicity, pathogenicity, antimicrobial resistance and other activities.

## KDO2-lipid A biosynthesis, Raetz pathway, LpxL-LpxM type (module M00060, complete in this genome)
1) UDP-N-acetyl-alpha-D-glucosamine => UDP-3-O-(3-hydroxytetradecanoyl)-N-acetylglucosamine. (3R)-3-Hydroxytetradecanoyl-[acyl-carrier protein] + UDP-N-acetyl-alpha-D-glucosamine <=> Acyl-carrier protein + UDP-3-O-(3-hydroxytetradecanoyl)-N-acetylglucosamine (R04567, EC 2.3.1.129). Catalysed by UDP-N-acetylglucosamine acyltransferase: SP68_19440.
2) UDP-3-O-(3-hydroxytetradecanoyl)-N-acetylglucosamine => UDP-3-O-(3-hydroxytetradecanoyl)-D-glucosamine. UDP-3-O-(3-hydroxytetradecanoyl)-N-acetylglucosamine + H2O <=> UDP-3-O-(3-hydroxytetradecanoyl)-D-glucosamine + Acetate (R04587, EC 3.5.1.108). Catalysed by UDP-3-O-[3-hydroxymyristoyl] N-acetylglucosamine deacetylase: SP68_18965.
3) UDP-3-O-(3-hydroxytetradecanoyl)-D-glucosamine => UDP-2,3-bis(3-hydroxytetradecanoyl)glucosamine. UDP-3-O-(3-hydroxytetradecanoyl)-D-glucosamine + (3R)-3-Hydroxytetradecanoyl-[acyl-carrier protein] <=> UDP-2,3-bis(3-hydroxytetradecanoyl)glucosamine + Acyl-carrier protein (R04550, EC 2.3.1.191). Catalysed by UDP-3-O-[3-hydroxymyristoyl] glucosamine N-acyltransferase: SP68_19430.
4) UDP-2,3-bis(3-hydroxytetradecanoyl)glucosamine => Lipid X. UDP-2,3-bis(3-hydroxytetradecanoyl)glucosamine + H2O <=> UMP + Lipid X (R04549, EC 3.6.1.54). Catalysed by UDP-2,3-diacylglucosamine hydrolase: SP68_20875.
5) UDP-2,3-bis(3-hydroxytetradecanoyl)glucosamine + Lipid X => Lipid A disaccharide. UDP-2,3-bis(3-hydroxytetradecanoyl)glucosamine + Lipid X <=> UDP + Lipid A disaccharide (R04606, EC 2.4.1.182). Catalysed by lipid-A-disaccharide synthase: SP68_19445.
6) Lipid A disaccharide => 2,3,2'3'-Tetrakis(3-hydroxytetradecanoyl)-D-glucosaminyl-1,6-beta-D-glucosamine 1,4'-bisphosphate. ATP + Lipid A disaccharide <=> ADP + 2,3,2'3'-Tetrakis(3-hydroxytetradecanoyl)-D-glucosaminyl-1,6-beta-D-glucosamine 1,4'-bisphosphate (R04657, EC 2.7.1.130). Catalysed by tetraacyldisaccharide 4'-kinase: SP68_23275.
7) 2,3,2'3'-Tetrakis(3-hydroxytetradecanoyl)-D-glucosaminyl-1,6-beta-D-glucosamine 1,4'-bisphosphate => 3-Deoxy-D-manno-octulosonyl-lipid IV(A). 2,3,2'3'-Tetrakis(3-hydroxytetradecanoyl)-D-glucosaminyl-1,6-beta-D-glucosamine 1,4'-bisphosphate + CMP-3-deoxy-D-manno-octulosonate <=> 3-Deoxy-D-manno-octulosonyl-lipid IV(A) + CMP (R04658, EC 2.4.99.12). Catalysed by 3-deoxy-D-manno-octulosonic-acid transferase: SP68_14030.
8) 3-Deoxy-D-manno-octulosonyl-lipid IV(A) => KDO2-lipid IVA. 3-Deoxy-D-manno-octulosonyl-lipid IV(A) + CMP-3-deoxy-D-manno-octulosonate <=> KDO2-lipid IVA + CMP (R05074, EC 2.4.99.13). Catalysed by 3-deoxy-D-manno-octulosonic-acid transferase: SP68_14030.
9) KDO2-lipid IVA => Lauroyl-KDO2-lipid IV(A). Dodecanoyl-[acyl-carrier protein] + KDO2-lipid IVA <=> Lauroyl-KDO2-lipid IV(A) + Acyl-carrier protein (R05146, EC 2.3.1.241). Catalysed by Kdo2-lipid IVA lauroyltransferase/acyltransferase: SP68_20970, SP68_23885.
10) Lauroyl-KDO2-lipid IV(A) => KDO2-lipid A. Tetradecanoyl-[acp] + Lauroyl-KDO2-lipid IV(A) <=> KDO2-lipid A + Acyl-carrier protein (R05075, EC 2.3.1.243). Catalysed by lauroyl-Kdo2-lipid IVA myristoyltransferase: SP68_05565.

## Further reactions
  1-Dephospho-KDO2-lipid A => 1-PEtN-KDO2-lipid A. Phosphatidylethanolamine + 1-Dephospho-KDO2-lipid A <=> Diacylglycerol + 1-PEtN-KDO2-lipid A (R12202, EC 2.7.8.43). Catalysed by lipid A ethanolaminephosphotransferase: SP68_22575.
  Undecaprenyl phosphate alpha-L-Ara4N + 2,3,2'3'-Tetrakis(3-hydroxytetradecanoyl)-D-glucosaminyl-1,6-beta-D-glucosamine 1,4'-bisphosphate => Lipid IIA. Undecaprenyl phosphate alpha-L-Ara4N + 2,3,2'3'-Tetrakis(3-hydroxytetradecanoyl)-D-glucosaminyl-1,6-beta-D-glucosamine 1,4'-bisphosphate <=> Lipid IIA + di-trans,poly-cis-Undecaprenyl phosphate (R09773, EC 2.4.2.43). Catalysed by 4-amino-4-deoxy-L-arabinose transferase: SP68_13365.
  Lipid IIA => Lipid IIB. Palmitoylphosphatidylcholine + Lipid IIA <=> 2-Acyl-sn-glycero-3-phosphocholine + Lipid IIB (R12206, EC 2.3.1.251). Catalysed by lipid IVA palmitoyltransferase: SP68_21830.
  2,3,2'3'-Tetrakis(3-hydroxytetradecanoyl)-D-glucosaminyl-1,6-beta-D-glucosamine 1,4'-bisphosphate => Lipid IVB. Palmitoylphosphatidylcholine + 2,3,2'3'-Tetrakis(3-hydroxytetradecanoyl)-D-glucosaminyl-1,6-beta-D-glucosamine 1,4'-bisphosphate <=> 2-Acyl-sn-glycero-3-phosphocholine + Lipid IVB (R12187, EC 2.3.1.251). Catalysed by lipid IVA palmitoyltransferase: SP68_21830.
  Undecaprenyl phosphate alpha-L-Ara4N + Lipid IVB => Lipid IIB. Undecaprenyl phosphate alpha-L-Ara4N + Lipid IVB <=> Lipid IIB + di-trans,poly-cis-Undecaprenyl phosphate (R12207, EC 2.4.2.43). Catalysed by 4-amino-4-deoxy-L-arabinose transferase: SP68_13365.
  Deacyl-lipid IVA => Deacyl-lipid IVB. Palmitoylphosphatidylcholine + Deacyl-lipid IVA <=> 2-Acyl-sn-glycero-3-phosphocholine + Deacyl-lipid IVB (R12200, EC 2.3.1.251). Catalysed by lipid IVA palmitoyltransferase: SP68_21830.
  KDO2-lipid IVA => (9Z)-Hexadec-9-enoyl-KDO2-lipid IV(A). Hexadecenoyl-[acyl-carrier protein] + KDO2-lipid IVA <=> (9Z)-Hexadec-9-enoyl-KDO2-lipid IV(A) + Acyl-carrier protein (R10906, EC 2.3.1.242). Catalysed by KDO2-lipid IV(A) palmitoleoyltransferase: SP68_24685.
  (9Z)-Hexadec-9-enoyl-KDO2-lipid IV(A) => Palmitoleoyl-myristoyl-KDO2-lipid A. Tetradecanoyl-[acp] + (9Z)-Hexadec-9-enoyl-KDO2-lipid IV(A) <=> Palmitoleoyl-myristoyl-KDO2-lipid A + Acyl-carrier protein (R12197, EC 2.3.1.243). Catalysed by lauroyl-Kdo2-lipid IVA myristoyltransferase: SP68_05565.
  Undecaprenyl phosphate alpha-L-Ara4N + KDO2-lipid A => alpha-Kdo-(2->4)-alpha-Kdo-(2->6)-[4-P-L-Ara4N]-lipid A. KDO2-lipid A + Undecaprenyl phosphate alpha-L-Ara4N <=> alpha-Kdo-(2->4)-alpha-Kdo-(2->6)-[4-P-L-Ara4N]-lipid A + di-trans,poly-cis-Undecaprenyl phosphate (R09781, EC 2.4.2.43). Catalysed by 4-amino-4-deoxy-L-arabinose transferase: SP68_13365.
  KDO2-lipid A => KDO2-lipid A 1-diphosphate. di-trans,poly-cis-Undecaprenyl diphosphate + KDO2-lipid A <=> di-trans,poly-cis-Undecaprenyl phosphate + KDO2-lipid A 1-diphosphate (R11186, EC 2.7.4.29). Catalysed by Kdo2-lipid A phosphotransferase: SP68_07010.
  KDO2-lipid A => PEtN-KDO2-lipid A. Phosphatidylethanolamine + KDO2-lipid A <=> 1,2-Diacyl-sn-glycerol + PEtN-KDO2-lipid A (R11204, EC 2.7.8.42). Catalysed by KDO II ethanolaminephosphotransferase: SP68_13680.
  KDO2-lipid A => KDO2-lipid A 1-(2-aminoethyl diphosphate). Phosphatidylethanolamine + KDO2-lipid A <=> Diacylglycerol + KDO2-lipid A 1-(2-aminoethyl diphosphate) (R11555, EC 2.7.8.43). Catalysed by lipid A ethanolaminephosphotransferase: SP68_22575.
  KDO2-lipid A 1-(2-aminoethyl diphosphate) => KDO2-lipid A 1,4'-bis(2-aminoethyl diphosphate). Phosphatidylethanolamine + KDO2-lipid A 1-(2-aminoethyl diphosphate) <=> Diacylglycerol + KDO2-lipid A 1,4'-bis(2-aminoethyl diphosphate) (R11557, EC 2.7.8.43). Catalysed by lipid A ethanolaminephosphotransferase: SP68_22575.
  KDO2-lipid A => (S)-2-Hydroxymyristate-modified lipid A. KDO2-lipid A + 2-Oxoglutarate + Oxygen <=> (S)-2-Hydroxymyristate-modified lipid A + Succinate + CO2 (R12210, EC 1.14.11.-). Catalysed by beta-hydroxylase: SP68_09145.
  KDO2-lipid A => C16-KDO2-lipid A. Palmitoylphosphatidylcholine + KDO2-lipid A <=> 2-Acyl-sn-glycero-3-phosphocholine + C16-KDO2-lipid A (R12211, EC 2.3.1.251). Catalysed by lipid IVA palmitoyltransferase: SP68_21830.
  Octadecanoyl-[acyl-carrier protein] + H. pylori KDO2-lipid IVA <=> Stearoyl-KDO2-lipid IVA + Acyl-carrier protein (R12193, EC 2.3.1.-). Catalysed by Kdo2-lipid IVA lauroyltransferase/acyltransferase: SP68_20970, SP68_23885.
  3-Deoxy-D-manno-octulosonyl-lipid IV(A) + CMP-3-deoxy-D-manno-octulosonate <=> Di[3-deoxy-D-manno-octulosonyl]-lipid IV(A) + CMP (R06285, EC 2.4.99.13). Catalysed by 3-deoxy-D-manno-octulosonic-acid transferase: SP68_14030.

## Other genes on the map
  SP68_13985: lipopolysaccharide heptosyltransferase 1 [K02841; EC 2.4.99.23]
  SP68_13980: ADP-heptose--LPS heptosyltransferase [K02843; EC 2.4.99.24]
  SP68_14010: putative lipopolysaccharide heptosyltransferase III [K02849; EC 2.4.99.25]
  SP68_14025: glycosyltransferase [K19354; EC 2.4.1.-]
  SP68_14015: glycosyl transferase family 1 [K02844; EC 2.4.1.-]

## Compounds on the reference map, across all species
UDP-N-acetyl-alpha-D-glucosamine; Acyl-carrier protein; 3-Deoxy-D-manno-octulosonate; Octadecanoyl-[acyl-carrier protein]; CMP-3-deoxy-D-manno-octulosonate; UDP-2,3-bis(3-hydroxytetradecanoyl)glucosamine; UDP-3-O-(3-hydroxytetradecanoyl)-N-acetylglucosamine; Lipid X; 2,3,2'3'-Tetrakis(3-hydroxytetradecanoyl)-D-glucosaminyl-1,6-beta-D-glucosamine 1,4'-bisphosphate; Lipid A disaccharide; Dodecanoyl-[acyl-carrier protein]; Tetradecanoyl-[acp]; UDP-3-O-(3-hydroxytetradecanoyl)-D-glucosamine; 3-Deoxy-D-manno-octulosonyl-lipid IV(A); KDO2-lipid IVA; KDO2-lipid A; Lauroyl-KDO2-lipid IV(A); ADP-L-glycero-beta-D-manno-heptose; Undecaprenyl phosphate alpha-L-Ara4N; 4-O-Phospho-alpha-Kdo-(2->6)-lipid IVA; Lipid IIA; alpha-Kdo-(2->4)-alpha-Kdo-(2->6)-[4-P-L-Ara4N]-lipid A; (9Z)-Hexadec-9-enoyl-KDO2-lipid IV(A); KDO2-lipid A 1-diphosphate; PEtN-KDO2-lipid A; KDO2-lipid A 1-(2-aminoethyl diphosphate); KDO2-lipid A 1,4'-bis(2-aminoethyl diphosphate); Lipid IVB; Deacyl-lipid IVB; Deacyl-lipid IVA; H. pylori KDO2-lipid A; Palmitoleoyl-myristoyl-KDO2-lipid A; 3'-O-Deacylated KDO2-lipid A; C16-KDO2-lipid A; 1-Dephospho-KDO2-lipid A; 1-PEtN-KDO2-lipid A; 1-PEtN-KDO-lipid A; 4'-Dephosphorylated 1-PEtN-KDO-lipid A; H. pylori KDO-lipid A; Stearoyl-KDO2-lipid IVA; Lipid IIB; (S)-2-Hydroxymyristate-modified lipid A; H. pylori KDO2-lipid IVA

## Modules complete in this genome
  KDO2-lipid A biosynthesis, Raetz pathway, LpxL-LpxM type (M00060)

## Related pathways
  Amino sugar and nucleotide sugar metabolism; Biosynthesis of various nucleotide sugars
